Organism: Oceanospirillum sediminis. Proteins placed by automatic annotation (unreviewed entries).

Sub-pathway: S-adenosyl-L-methionine from L-methionine
Step 1 of 1: methionine adenosyltransferase (EC 2.5.1.6). Genes: metK (H4O21_11590, A0A839IRT2)
  L-methionine + ATP + H2O = S-adenosyl-L-methionine + phosphate + diphosphate [RHEA:21080]

Pathway: S-adenosyl-L-methionine biosynthesis (amino-acid biosynthesis) in Oceanospirillum sediminis.
